Organism: Chlamydomonas reinhardtii
Source: MapMan bin assignment (PLAZA 5.0)

Class XI (1):
CHLRE_16g658650v5

Adaptor (1):
CHLRE_10g430501v5

MapMan bin: Cytoskeleton organisation > microfilament network > myosin microfilament-based motor protein activities
Identifier: 20.2.4
Parent bin: Cytoskeleton organisation > microfilament network
Child terms with annotated genes: Cytoskeleton organisation > microfilament network > myosin microfilament-based motor protein activities > class XI myosin (1); Cytoskeleton organisation > microfilament network > myosin microfilament-based motor protein activities > myosin adaptor protein (MadB) (1)
